# ABC transporters - Flavobacterium sp. GSB-24
KEGG pathway flf02010
Organism: Flavobacterium sp. GSB-24 (Prokaryotes > Bacteria > Bacteroidota > Flavobacterium)
Derived from the reference map by orthology, which does not show that the pathway is active here.
Only part of this genome's gene assignments is listed here.
Class: Environmental Information Processing > Membrane transport

The ATP-binding cassette (ABC) transporters form one of the largest known protein families, and are widespread in bacteria, archaea, and eukaryotes. They couple ATP hydrolysis to active transport of a wide variety of substrates such as ions, sugars, lipids, sterols, peptides, proteins, and drugs. The structure of a prokaryotic ABC transporter usually consists of three components; typically two integral membrane proteins each having six transmembrane segments, two peripheral proteins that bind and hydrolyze ATP, and a periplasmic (or lipoprotein) substrate-binding protein. Many of the genes for the three components form operons as in fact observed in many bacterial and archaeal genomes. On the other hand, in a typical eukaryotic ABC transporter, the membrane spanning protein and the ATP-binding protein are fused, forming a multi-domain protein with the membrane-spanning domain (MSD) and the nucleotide-binding domain (NBD).

Interactions and regulation (reference wiring, genes placed by orthology)
- Lipopolysaccharide is linked to the complex of rfbB + FLGSB24_03080 [wzm] (relation type not given).
- D-Methionine is linked to the complex of metN + FLGSB24_41520 [metI] + metQ (relation type not given).
- Phospholipid is linked to the complex of FLGSB24_36150 [mlaE] + FLGSB24_36170 [mlaD] (relation type not given).

Genes
- FLGSB24_36150: ABC transporter permease [K02066]
- FLGSB24_36170: hypothetical protein [K02067]
- metN (FLGSB24_41530): D-methionine transport system ATP-binding protein [K02071]
- FLGSB24_41520: methionine ABC transporter permease [K02072]
- metQ (FLGSB24_41510): D-methionine transport system substrate-binding protein [K02073]
- FLGSB24_03080: transport permease protein [K09690]
- rfbB (FLGSB24_03070): homopolymeric O-antigen transport system ATP-binding protein [K09691; EC 7.5.2.14]
- ftsX (FLGSB24_05240): cell division transport system permease protein [K09811]
- ftsE (FLGSB24_21060): cell division transport system ATP-binding protein [K09812]
- msbA (FLGSB24_01050): antibiotic ABC transporter ATP-binding protein [K11085; EC 7.5.2.6]
- FLGSB24_16920: bacteriocin cleavage/export ABC transporter [K20344]
